Glutathione metabolism - Roseomonas sp. FDAARGOS_362
KEGG pathway ros00480
Organism: Roseomonas sp. FDAARGOS_362 (Prokaryotes > Bacteria > Alphaproteobacteria > Roseomonas)
Projected from a reference pathway through KEGG orthologs, so not all of it need apply to this organism.
Class: Metabolism > Metabolism of other amino acids

Glutathione biosynthesis, glutamate => glutathione (module M00118, complete in this genome):
1) L-Glutamate => gamma-L-Glutamyl-L-cysteine. ATP + L-Glutamate + L-Cysteine <=> ADP + Orthophosphate + gamma-L-Glutamyl-L-cysteine (R00894, EC 6.3.2.2). Catalysed by glutamate---cysteine ligase: CTJ15_19900.
2) gamma-L-Glutamyl-L-cysteine => Glutathione. ATP + gamma-L-Glutamyl-L-cysteine + Glycine <=> ADP + Orthophosphate + Glutathione (R00497, EC 6.3.2.3). Catalysed by glutathione synthase: CTJ15_19925.

Further reactions:
- 5-Oxoproline => L-Glutamate. ATP + 5-Oxoproline + 2 H2O <=> ADP + Orthophosphate + L-Glutamate (R00251, EC 3.5.2.9). Catalysed by 5-oxoprolinase (ATP-hydrolysing): CTJ15_23120.
- NADPH + Glutathione disulfide => NADP+ + Glutathione. 2 Glutathione + NADP+ <=> Glutathione disulfide + NADPH + H+ (R00115, EC 1.8.1.7). Catalysed by glutathione reductase (NADPH): CTJ15_05290.
- Glutathione => Glutathione disulfide. Hydrogen peroxide + 2 Glutathione <=> Glutathione disulfide + 2 H2O (R00274, EC 1.11.1.9). Catalysed by glutathione peroxidase: CTJ15_19745.
- Glutathione => Cys-Gly + L-Glutamate. Glutathione + H2O <=> Cys-Gly + L-Glutamate (R00494, EC 3.4.19.13). Catalysed by gamma-glutamyltranspeptidase / glutathione hydrolase: ggt (CTJ15_18285), ggt (CTJ15_05360), CTJ15_09170, ggt (CTJ15_09200), ggt (CTJ15_09335), CTJ15_11275, CTJ15_13830.
- Cys-Gly => Glycine + L-Cysteine. Cys-Gly + H2O <=> L-Cysteine + Glycine (R00899, EC 3.4.11.1). Catalysed by leucyl aminopeptidase: CTJ15_19585, CTJ15_12855, CTJ15_12860.
- Glutathione + L-Amino acid => (5-L-Glutamyl)-L-amino acid + Cys-Gly. Glutathione + L-Amino acid <=> Cys-Gly + (5-L-Glutamyl)-L-amino acid (R01262, EC 2.3.2.2). Catalysed by gamma-glutamyltranspeptidase / glutathione hydrolase: ggt, CTJ15_09170, CTJ15_11275, CTJ15_13830.
- RX + Glutathione => R-S-Glutathione. RX + Glutathione <=> Halide + R-S-Glutathione (R03522, EC 2.5.1.18). Catalysed by glutathione S-transferase: CTJ15_22170, CTJ15_22175, CTJ15_23115, CTJ15_20790, CTJ15_20875, CTJ15_10220, CTJ15_15715, CTJ15_15265.
- R-S-Glutathione => R-S-Cysteinylglycine + L-Glutamate. R-S-Glutathione + H2O <=> R-S-Cysteinylglycine + L-Glutamate (R03916, EC 2.3.2.2). Catalysed by gamma-glutamyltranspeptidase / glutathione hydrolase: ggt, CTJ15_09170, CTJ15_11275, CTJ15_13830.
- R-S-Cysteinylglycine => S-Substituted L-cysteine + Glycine. R-S-Cysteinylglycine + H2O <=> S-Substituted L-cysteine + Glycine (R04951, EC 3.4.11.1). Catalysed by leucyl aminopeptidase: CTJ15_19585, CTJ15_12855, CTJ15_12860.
- Glutathione <=> Cys-Gly + 5-Oxoproline (R11861, EC 4.3.2.7). Catalysed by glutathione-specific gamma-glutamylcyclotransferase: CTJ15_14040, CTJ15_06310.
- Glutathione => Glutathione disulfide. 2 Glutathione + ROOH <=> Glutathione disulfide + H2O + ROH (R12578, EC 1.11.1.27). Catalysed by glutaredoxin/glutathione-dependent peroxiredoxin: CTJ15_21340.
- NADP+ => NADPH. Isocitrate + NADP+ <=> 2-Oxoglutarate + CO2 + NADPH + H+ (R00267, EC 1.1.1.42). Catalysed by isocitrate dehydrogenase: CTJ15_23160.
- NADP+ => NADPH. beta-D-Glucose 6-phosphate + NADP+ <=> D-Glucono-1,5-lactone 6-phosphate + NADPH + H+ (R02736, EC 1.1.1.363, 1.1.1.49). Catalysed by glucose-6-phosphate 1-dehydrogenase: zwf (CTJ15_14965).
- L-Ornithine => Putrescine. L-Ornithine <=> Putrescine + CO2 (R00670, EC 4.1.1.17). Catalysed by ornithine decarboxylase: CTJ15_00740, CTJ15_06210.
- Putrescine => Spermidine. S-Adenosylmethioninamine + Putrescine <=> 5'-Methylthioadenosine + Spermidine (R01920, EC 2.5.1.16). Catalysed by spermidine synthase: CTJ15_23460.
- Cadaverine => Aminopropylcadaverine. S-Adenosylmethioninamine + Cadaverine <=> 5'-Methylthioadenosine + Aminopropylcadaverine (R08359, EC 2.5.1.16). Catalysed by spermidine synthase: CTJ15_23460.

Modules complete in this genome:
- Glutathione biosynthesis, glutamate => glutathione (M00118)
